MapMan bin: External stimuli response > pathogen > defense mechanisms > defensin activities
Species: Eragrostis curvula
Database: MapMan bin assignment (PLAZA 5.0)
Identifier: 26.9.3.2
Parent bin: External stimuli response > pathogen > defense mechanisms
Child terms with annotated genes: External stimuli response > pathogen > defense mechanisms > defensin activities > defensin (PDF2) (28); External stimuli response > pathogen > defense mechanisms > defensin activities > defensin (PDF3) (8)

External stimuli response > pathogen > defense mechanisms > defensin activities > defensin (PDF2) (28):
EJB05_08149, EJB05_09721, EJB05_09723, EJB05_13292, EJB05_13293, EJB05_13294, EJB05_13302, EJB05_13304, EJB05_16495, EJB05_16497, EJB05_20705, EJB05_20706, EJB05_23573, EJB05_23574, EJB05_23578, EJB05_24516, EJB05_24524, EJB05_24527, EJB05_38672, EJB05_38678, EJB05_38684, EJB05_47383, EJB05_47393, EJB05_47394, EJB05_50387,
EJB05_50388, EJB05_51892, EJB05_51894

External stimuli response > pathogen > defense mechanisms > defensin activities > defensin (PDF3) (8):
EJB05_19852, EJB05_20284, EJB05_20285, EJB05_20290, EJB05_20291, EJB05_20298, EJB05_40538, EJB05_56860
